Conjugation of carboxylic acids

Organism: Bos taurus
Source: Reactome R-BTA-159424; GO: xenobiotic metabolic process (GO:0006805)

Inferred computationally, by protein orthology, from the curated human pathway; names of forms and residue numbers follow that pathway's proteins.

Part of: Amino Acid conjugation
Child pathways:
- Conjugation of salicylate with glycine
- Conjugation of benzoate with glycine
- Conjugation of phenylacetate with glutamine

Steps (the source gives no order):

Step 1: an acyl-CoA + glycine => an N-acylglycine + CoA + H(+)
Inputs: Gly [mitochondrial matrix] + PABA-CoA [cytosol]
Outputs: CoA [mitochondrial matrix] + PAH [cytosol] + H+ [mitochondrial matrix]
Enzyme or catalyst: GLYAT-like proteins [mitochondrial matrix], glycine N-benzoyltransferase activity (EC 2.3.1.71)
Where:
  Gly = glycine zwitterion
  PABA-CoA = 4-aminobenzoyl-CoA(4-)
  CoA = coenzyme A(4-)
  PAH = p-aminohippurate
  GLYAT-like proteins = any of GLYAT, GLYATL2, GLYATL3
PMID: 7802672, 8582053

Step 2: an acyl-CoA + glycine => an N-acylglycine + CoA + H(+)
Inputs: Gly + phenylacetyl-CoA
Outputs: phenylacetyl-Gly + CoA + H+
Location: mitochondrial matrix
Enzyme or catalyst: GLYAT-like proteins, glycine N-benzoyltransferase activity (EC 2.3.1.71)
Where:
  phenylacetyl-Gly = phenylacetylglycine(1-)
PMID: 7802672, 22475485
Follows, from another pathway: Synthesis of phenylacetyl CoA from phenylacetate and Coenzyme A (in Conjugation of phenylacetate with glutamine)

Participating genes (sub-pathways included) (7): A0A3Q1ML05, ACSM1, ACSM2B, ACSM4, GLYAT, GLYATL2, GLYATL3